Organism: Xenopus tropicalis

Inferred computationally, by protein orthology, from the curated human pathway; names of forms and residue numbers follow that pathway's proteins.

Steps (the source gives no order; links and order are inferred where one step's product is used by another):

Step 1: METAP1/2 demethylates GNAT1
Equation: GNAT1(1-350) => L-Met + GNAT1 (Met removed) (gnat1)
Location: cytosol
Catalysed by: METAP1/2, aminopeptidase activity (EC 3.4.11.-)
Where:
  L-Met = L-methionine zwitterion
  METAP1/2 = any of METAP1:2Co2+, METAP2:2Co2+
  METAP1:2Co2+ = complex of METAP1, 2 Co2+
  Co2+ = cobalt atom
  METAP2:2Co2+ = complex of 2 Co2+, METAP2
Evidence (PubMed): 16274222, 7644482, 17114291, 17636946
Next: step 2

Step 2: NMT1/2 transfer MYS to GNAT1
Equation: MYS-CoA [cytosol] + GNAT1 (Met removed) (gnat1) [cytosol] => CoA-SH [cytosol] + N-(C14:0)-GNAT1 (gnat1) [photoreceptor disc membrane]
Catalysed by: NMT1/2 [cytosol], glycylpeptide N-tetradecanoyltransferase activity (EC 2.3.1.97)
Where:
  MYS-CoA = myristoyl-CoA(4-)
  CoA-SH = coenzyme A(4-)
  N-(C14:0)-GNAT1 (gnat1): with N-myristoylglycine at 2
  NMT1/2 = any of NMT1, NMT2
Evidence (PubMed): 9506952, 3006923, 9353336

Step 3: GUCA binds Ca2+ to form GUCA:Ca2+
Equation: Ca2+ [cytosol] + GUCA [photoreceptor disc membrane] => GUCA:Ca2+ [photoreceptor disc membrane]
Where:
  GUCA = any of GUCA1A, GUCA1B, GUCA1C
  GUCA:Ca2+ = any of GUCA1A:Ca2+, GUCA1B:Ca2+, GUCA1C:Ca2+
  GUCA1A:Ca2+ = complex of Ca2+, GUCA1A
  GUCA1B:Ca2+ = complex of Ca2+, GUCA1B
  GUCA1C:Ca2+ = complex of GUCA1C, Ca2+
Evidence (PubMed): 7983048, 9119368, 10037746
Next: step 4

Step 4: GUCYs converts GTP to cGMP
Equation: GTP => cGMP + PPi
Location: cytosol
Catalysed by: GUCY2F [photoreceptor disc membrane], guanylate cyclase activity (EC 4.6.1.2)
Activators (+): GUCA1A | GUCA1B
Inhibitors (-): GUCA:Ca2+ [photoreceptor disc membrane] | GCAP2:Ca2+ | GCAP1:Ca2+
Where:
  cGMP = 3',5'-cyclic GMP(1-)
  GCAP2:Ca2+ = complex of GUCA1B, 2 Ca2+
  GCAP1:Ca2+ = complex of 2 Ca2+, GUCA1A
Evidence (PubMed): 7983048, 9119368, 1356371, 10037746, 7777544

Step 5: at-retinyl is hydrolysed from p-MII:SAG to release atRAL
Equation: H2O [cytosol] + p-MII:SAG [photoreceptor disc membrane] => p-RHO:SAG [photoreceptor disc membrane] + atRAL [photoreceptor disc membrane]
Where:
  p-MII:SAG = complex of SAG, p-S334,338,343-at-retinyl-RHO (rho)
  p-S334,338,343-at-retinyl-RHO (rho): with O-phospho-L-serine at 334, O-phospho-L-serine at 338, O-phospho-L-serine at 343, N6-3,4-didehydroretinylidene-L-lysine at 296
  p-RHO:SAG = complex of p-S334,338,343-RHO (rho), SAG
  p-S334,338,343-RHO (rho): with O-phospho-L-serine at 334, O-phospho-L-serine at 338, O-phospho-L-serine at 343
  atRAL = all-trans-retinal
Evidence (PubMed): 4772407

Step 6: GNAT1-GTP hydrolyses its bound GTP to GDP
Equation: H2O [cytosol] + GNAT1-GTP:PDE6 [photoreceptor disc membrane] => GNAT1-GDP [photoreceptor disc membrane] + Pi [cytosol] + PDE6 [photoreceptor disc membrane]
Catalysed by: GNAT1-GTP:PDE6 [photoreceptor disc membrane], GTPase activity (active unit: GNAT1(2-350)) (EC 3.6.5.-)
Where:
  GNAT1-GTP:PDE6 = complex of GNAT1-GTP, PDE6
  GNAT1-GTP = complex of GTP, N-ACYL-GNAT1
  N-ACYL-GNAT1 = any of N-(C12:0)-GNAT1 (gnat1), N-(C14:1)-GNAT1 (gnat1), N-(C14:2)-GNAT1 (gnat1), N-(C14:0)-GNAT1 (gnat1)
  N-(C12:0)-GNAT1 (gnat1): with modified glycine residue at 2
  N-(C14:1)-GNAT1 (gnat1): with N-(cis-delta 5)-tetradecaenoylglycine at 2
  N-(C14:2)-GNAT1 (gnat1): with N-(cis,cis-delta 5,delta 8)-tetradecadienoylglycine at 2
  PDE6 = complex of PDE6B(1-851) (pde6b), PDE6A(2-860) (pde6a), 2 Ghost homologue of PDE6G
  GNAT1-GDP = complex of GDP, N-ACYL-GNAT1
Evidence (PubMed): 19818506, 9459445, 16908407, 10676965, 12119397, 14702087, 10564809, 10051575

Step 7: GRK1,4,7 phosphorylate MII to p-MII
Equation: 3 ATP [cytosol] + at-retinyl-RHO (rho) [photoreceptor disc membrane] => 3 ADP [cytosol] + p-S334,338,343-at-retinyl-RHO (rho) [photoreceptor disc membrane]
Catalysed by: GRK1,4,7 [photoreceptor disc membrane], rhodopsin kinase activity (EC 2.7.11.14)
Inhibitors (-): Ca2+ [cytosol] | S-farn-GRK1:RCVRN:Ca2+ [photoreceptor disc membrane] | p-MII:SAG [photoreceptor disc membrane]
Where:
  at-retinyl-RHO (rho): with N6-retinylidene-L-lysine at 296
  GRK1,4,7 = any of GRK4-1, GRK7, S-farn-GRK1 (grk1)
  S-farn-GRK1 (grk1): with S-farnesyl-L-cysteine at 560
  S-farn-GRK1:RCVRN:Ca2+ = complex of S-farn-GRK1 (grk1), Ca2+, RCVRN
Evidence (PubMed): 18803695, 15946941, 20430952, 22658984, 8626439, 11754336, 8812493, 1387789, 3164688
Follows, from another pathway: Rhodopsin activation

Step 8: PP2A dephosphorylates p-RHO to RHO
Equation: 3 H2O [cytosol] + p-S334,338,343-RHO (rho) [photoreceptor disc membrane] => 3 Pi [cytosol] + RHO [photoreceptor disc membrane]
Catalysed by: PPEF1:Mg2+ [cytosol], protein serine/threonine phosphatase activity (EC 3.1.3.16)
Activators (+): Ca2+ [cytosol]
Inhibitors (-): p-MII:SAG [photoreceptor disc membrane]
Where:
  PPEF1:Mg2+ = complex of PPEF1, Mg2+
Evidence (PubMed): 2540796, 2550422, 11713293, 2558719, 9430683, 8706659, 3164688
Leads on, in another pathway, to: 11-cis-retinal binds to rhodopsin

Step 9: FNTA:FNTB transfers FARN to GNGT1
Equation: FPP [cytosol] + GNGT1 [photoreceptor disc membrane] => S-farn-GNGT1 [photoreceptor disc membrane] + PPi [cytosol]
Catalysed by: FNTA:FNTB [cytosol], protein farnesyltransferase activity (EC 2.5.1.58)
Where:
  FPP = farnesyl diphosphate
  S-farn-GNGT1: with S-farnesyl-L-cysteine
  FNTA:FNTB = complex of FNTA(2-379), FNTB
Evidence (PubMed): 11687658, 12036349, 8494894, 12825937

Members (21): fnta, fntb, gnat1, gngt1, grk1, grk4, grk7, guca1a, guca1b, guca1c, gucy2f, metap1, metap2, nmt1, nmt2, pde6a, pde6b, ppef1, rcvrn, rho, sag

Pathway: Inactivation, recovery and regulation of the phototransduction cascade
Reactome R-XTR-2514859; GO: regulation of opsin-mediated signaling pathway (GO:0022400)

Part of: The phototransduction cascade

Evidence (PubMed): 22658984, 20430952